ERRFI1: predicted functional interactions
Reactome functional interaction network. Organism: Homo sapiens.

ERRFI1 has a predicted functional interaction (classifier score) with EGLN3 (0.88), GRB2 (0.91).